Pentose and glucuronate interconversions in Chitinophaga sancti DSM 784
Subsystem of EMBL GEMs Chitinophaga sancti DSM 784, a genome-scale metabolic model of Chitinophaga sancti DSM 784. It holds 3 reactions and 2 genes.
The model file names no subsystems; reactions are grouped by the subsystem or pathway that their identifiers have in BiGG, VMH, KEGG or MetaCyc, so a group may be only a fragment of its pathway.

1. Alpha-N-arabinofuranosidase
   2 H2O + Alpha-L-Arabinan (3 subunits) -> 3 L-Arabinose  (extracellular space)
   Genes: WP_072357999.1

2. Ribitol transport in via proton symporter
   H+ [extracellular space] + Ribitol [extracellular space] -> H+ [cytosol] + Ribitol [cytosol]

3. Ribitol dehydrogenase, EC 1.1.1.56
   NAD+ + Ribitol <-> H+ + NADH + D-Ribulose  (cytosol)
   Genes: WP_072358847.1